MapMan bin: RNA biosynthesis > RNA polymerase II-dependent transcription > RNA polymerase-II phosphorylation/dephosphorylation > group-I phosphatase
Species: Allium sativum
Database: MapMan bin assignment (PLAZA 5.0)
Identifier: 15.3.2.2
Parent bin: RNA biosynthesis > RNA polymerase II-dependent transcription > RNA polymerase-II phosphorylation/dephosphorylation

Genes assigned to this bin (7):
Asa6G03838, Asa1G02364, Asa1G02365, Asa6G03845, Asa6G03841, Asa4G02644, Asa6G07131
